A KEGG organism pathway
Organism: Pacificitalea manganoxidans (Prokaryotes > Bacteria > Alphaproteobacteria > Pacificitalea)
The steps and any description are KEGG's general ones. This genome's genes are matched to them by orthology.

[Reaction sequence 1]
Step 1: Uracil <=> 5,6-Dihydrouracil. 5,6-Dihydrouracil + NAD+ <=> Uracil + NADH + H+ (R00977, EC 1.3.1.1). Catalysed by dihydropyrimidine dehydrogenase (NAD+) subunit PreT: CBW24_10160; dihydropyrimidine dehydrogenase (NAD+) subunit PreA: CBW24_10150.
Step 2: 5,6-Dihydrouracil <=> 3-Ureidopropionate. 5,6-Dihydrouracil + H2O <=> 3-Ureidopropionate (R02269, EC 3.5.2.2). Catalysed by dihydropyrimidinase: CBW24_04760, CBW24_01670, CBW24_07570.
Step 3: 3-Ureidopropionate <=> beta-Alanine. 3-Ureidopropionate + H2O <=> beta-Alanine + CO2 + Ammonia (R00905, EC 3.5.1.6). Catalysed by beta-ureidopropionase / N-carbamoyl-L-amino-acid hydrolase: CBW24_15980, CBW24_07565.
Step 4: New starting compound: Thymine => (R)-5,6-Dihydrothymine. (R)-5,6-Dihydrothymine + NAD+ <=> Thymine + NADH + H+ (R11026, EC 1.3.1.1). Catalysed by dihydropyrimidine dehydrogenase (NAD+) subunit PreT: CBW24_10160; dihydropyrimidine dehydrogenase (NAD+) subunit PreA: CBW24_10150.
Step 5: (R)-5,6-Dihydrothymine => (R)-3-Ureidoisobutyrate. (R)-5,6-Dihydrothymine + H2O <=> (R)-3-Ureidoisobutyrate (R03055, EC 3.5.2.2). Catalysed by dihydropyrimidinase: CBW24_04760, CBW24_01670, CBW24_07570.
Step 6: (R)-3-Ureidoisobutyrate => (R)-3-Amino-2-methylpropanoate. (R)-3-Ureidoisobutyrate + H2O <=> (R)-3-Amino-2-methylpropanoate + CO2 + Ammonia (R04666, EC 3.5.1.6). Catalysed by beta-ureidopropionase / N-carbamoyl-L-amino-acid hydrolase: CBW24_15980, CBW24_07565.

[Further reactions]
* Propenoyl-CoA <=> 3-Hydroxypropionyl-CoA. 3-Hydroxypropionyl-CoA <=> Propenoyl-CoA + H2O (R03045, EC 4.2.1.17). Catalysed by 3-hydroxyacyl-CoA dehydrogenase / enoyl-CoA hydratase / 3-hydroxybutyryl-CoA epimerase: CBW24_02670.
* 3-Oxopropanoate => Acetyl-CoA. 3-Oxopropanoate + CoA + NAD+ <=> Acetyl-CoA + CO2 + NADH + H+ (R00705, EC 1.2.1.18, 1.2.1.27). Catalysed by malonate-semialdehyde dehydrogenase (acetylating) / methylmalonate-semialdehyde dehydrogenase: CBW24_09630.
* 3-Oxopropanoate => Acetyl-CoA. 3-Oxopropanoate + CoA + NADP+ <=> Acetyl-CoA + CO2 + NADPH + H+ (R00706, EC 1.2.1.18). Catalysed by malonate-semialdehyde dehydrogenase (acetylating) / methylmalonate-semialdehyde dehydrogenase: CBW24_09630.
* 3-Oxopropanoate <=> beta-Alanine. L-Alanine + 3-Oxopropanoate <=> Pyruvate + beta-Alanine (R00907, EC 2.6.1.18). Catalysed by beta-alanine--pyruvate transaminase: CBW24_07560.
* beta-Alanine => Pantothenate. ATP + (R)-Pantoate + beta-Alanine <=> AMP + Diphosphate + Pantothenate (R02473, EC 6.3.2.1). Catalysed by pantoate--beta-alanine ligase: CBW24_01225.
* Malonyl-CoA => Acetyl-CoA. Malonyl-CoA <=> Acetyl-CoA + CO2 (R00233, EC 4.1.1.9). Catalysed by malonyl-CoA decarboxylase: CBW24_17205.
* 3-Aminopropanal => beta-Alanine. 3-Aminopropanal + NAD+ + H2O <=> beta-Alanine + NADH + H+ (R00904, EC 1.2.1.3). Catalysed by aldehyde dehydrogenase (NAD+): CBW24_17770, CBW24_11110.
* 4-Aminobutyraldehyde => 4-Aminobutanoate. 4-Aminobutyraldehyde + NAD+ + H2O <=> 4-Aminobutanoate + NADH + H+ (R02549, EC 1.2.1.3). Catalysed by aldehyde dehydrogenase (NAD+): CBW24_17770, CBW24_11110.

The pathway described above: beta-Alanine metabolism - Pacificitalea manganoxidans
KEGG pathway cmag00410
Class: Metabolism > Metabolism of other amino acids

[Modules complete in this genome]
* Pyrimidine degradation, uracil => beta-alanine, thymine => 3-aminoisobutanoate (M00046)
